superpathway of pyrimidine deoxyribonucleoside salvage

Organism: Dianthus caryophyllus
Source: CarnationCyc enzyme list, placed on PMN pathways by enzyme name (computationally predicted pathway/genome database)

Steps:
[pyrimidine deoxyribonucleosides salvage]
1. H+ + H2O + 2'-deoxycytidine => 2'-deoxyuridine + ammonium (EC 3.5.4.5; CYTIDEAM-RXN)
   enzyme: deoxycytidine deaminase, encoded by DCA28579
2. 2'-deoxyuridine + ATP => H+ + dUMP + ADP (EC 2.7.1.145, 2.7.1.21; DURIDKI-RXN)
   no enzyme is linked to this step in the database
3. a 5,10-methylenetetrahydrofolate + dUMP => dTMP + a 7,8-dihydrofolate (EC 2.1.1.45; THYMIDYLATESYN-RXN)
   enzyme: thymidylate synthase, encoded by DCA60772, DCA51933, DCA51934, DCA62373
4. thymidine + ATP => H+ + dTMP + ADP (EC 2.7.1.145, 2.7.1.21; THYKI-RXN)
   enzyme: thymidine kinase, encoded by DCA1794, DCA60578, DCA30998, DCA56411, DCA32195, DCA14373
5. 2'-deoxycytidine + a nucleoside triphosphate => dCMP + a nucleoside diphosphate + H+ (EC 2.7.1.74; DEOXYCYTIDINE-KINASE-RXN)
   enzyme: 2'-deoxycytidine kinase, encoded by DCA54587, DCA45256, DCA5323, DCA3407
   follows step 1
[pyrimidine deoxyribonucleotide phosphorylation]
6. ATP + dCMP => ADP + dCDP (EC 2.7.4.25, 2.7.4.14, 2.7.4.13; RXN-7913)
   enzyme: dCMP kinase, encoded by DCA54348, DCA10823
7. ATP + dCDP => ADP + dCTP (EC 2.7.4.6; DCDPKIN-RXN)
   no enzyme is linked to this step in the database
8. ATP + dTMP => ADP + dTDP (EC 2.7.4.12, 2.7.4.13, 2.7.4.9; DTMPKI-RXN)
   enzyme: dTMP kinase, encoded by DCA16048
9. ATP + dTDP => ADP + dTTP (EC 2.7.4.6; DTDPKIN-RXN)
   no enzyme is linked to this step in the database

Genes (18): DCA28579, DCA60772, DCA51933, DCA51934, DCA62373, DCA1794, DCA60578, DCA30998, DCA56411, DCA32195, DCA14373, DCA54587, DCA45256, DCA5323, DCA3407, DCA54348, DCA10823, DCA16048

Identifier: PWY-7200
Pathway class: Pyrimidine Nucleotide Salvage
Sub-pathways: pyrimidine deoxyribonucleosides salvage; pyrimidine deoxyribonucleotide phosphorylation
Evidence in the reference record: computational

Summary (from the reference record of this pathway):
General Background Deoxyribonucleotides are synthesised de novo at the diphosphate level through reduction of the 2’-hydroxyl group of the corresponding ribonucleotides (see pyrimidine deoxyribonucleotides de novo biosynthesis I). This reduction is mediated by the key enzyme ribonucleoside-diphosphate reductase. The de novo synthesis of ribonucleotides is very expensive, and organisms have adapted to salvage potential precursors from their environment. Since nucleotides can not be imported into the cell due to the negative charge of the phosphate groups, salvage is limited to free bases and nucleosides. Salvage is very important for many types of organisms and cells. It has been shown that in quiescent or terminally differentiated mammalian cells, resting in the G0 phase, ribonucleotide reductase is not produced due to a block during transcription and the cells rely on salvage for deoxyribonucleotides for DNA repair [PMID 3044582, 1696835]. Similarly, the salvage pathway is the sole provider of deoxyribonucleotides to be used in DNA repair or mitochondrial DNA replication in G1 cells. Studies with the plant Arabidopsis thaliana showed that uracil salvage is necessary for early development [PMID 19563437] and that uridine salvage plays a crucial role in photoassimilate allocation and partioning [PMID 21828290]. The deoxyribonucleosides enter through the cell membrane by facilitated diffusion via a low affinity, high capacity, non-concentrative nucleoside carrier protein with a wide specificity, possessed by almost all animal cells [PMID 3048401]. The next step in the salvage pathway is the phosphorylation of the nucleosides to monophosphates. Once phosphorylation occurs, the nucleotides are trapped intracellularly due to their negative charge. About This Pathway Deoxyribonucleoside kinases salvage deoxyribonucleosides by phosphorylating them at the 5' position. The key enzymes in the salvage of pyrimidine deoxyribonucleosides are thymidine kinase (EC 2.7.1.21), (which also phosphorylates deoxyuridine) and deoxycytidine kinase (EC 2.7.1.74). This salvage pathway is well characterized in bacteria [PMID 402352], mammals [PMID 7494863], and plants [PMID 22897443]. Mammalian cells contain both of these kinases. In humans deoxycytidine kinase is encoded by the DCK gene, while two isozymes, encoded by TK1 and TK2, catalyze thymidine kinase activity [PMID 6281270, 8380161]. Arabidopsis thaliana posseses two thymidine kinase genes (TK1a and TK1b), and a broad substrate range deoxynucleoside kinase encoded by a single DNK gene that can phosphorylate both 2'-deoxyuridine and 2'-deoxycytidine [PMID 22897443]. Most eubacteria also employ this salvage pathway. However, some organisms, including Escherichia coli and Salmonella enterica enterica serovar Typhi, lack the enzyme that phosphorylates deoxycytidine. The yeast Saccharomyces cerevisiae does not have any deoxyribonucleoside kinases, and thus does not possess this pathway. In addition to these two kinases, the pathway also shows how 2'-deoxycytidine can be salvaged for the synthesis of deoxythymidine nucleotides. This is enabled by deamination to 2'-deoxyuridine, followed by phosphorylation by thymidine kinase to form dUMP. The latter can be converted directly to dTMP by the action of thymidylate synthase (EC 2.1.1.45). Once formed, the monophosphates are phosphorylated further to form the triphosphates that are required for DNA synthesis. dTMP is phosphorylated to the diphosphate form by a specific dTMP kinase (EC 2.7.4.9), while dCMP is phosphorylated in eukaryotes by the bifunctional UMP/CMP kinase (EC 2.7.4.14) and in prokaryotes by a dedicated (d)CMP kinase (EC 2.7.4.25). Both diphosphates, dUDP and dCDP, are phosphorylated to the triphosphate forms by the broad-substrate range nucleoside-diphosphate kinase (EC 2.7.4.6).
